Organism: Polynucleobacter duraquae. Proteins placed by automatic annotation (unreviewed entries).

Sub-pathway: 7,8-dihydrofolate from 2-amino-4-hydroxy-6-hydroxymethyl-7,8-dihydropteridine diphosphate and 4-aminobenzoate
Step 2 of 2: tetrahydrofolate synthase (EC 6.3.2.17); dihydrofolate synthase (EC 6.3.2.12). Genes: CL55_00011070 (A0A0E3ZM94)
  (6S)-5,6,7,8-tetrahydrofolyl-(gamma-L-Glu)(n) + L-glutamate + ATP = (6S)-5,6,7,8-tetrahydrofolyl-(gamma-L-Glu)(n+1) + ADP + phosphate + H(+) [RHEA:10580]
  7,8-dihydropteroate + L-glutamate + ATP = 7,8-dihydrofolate + ADP + phosphate + H(+) [RHEA:23584]
  (6R)-5,10-methylenetetrahydrofolyl-(gamma-L-Glu)(n) + L-glutamate + ATP = (6R)-5,10-methylenetetrahydrofolyl-(gamma-L-Glu)(n+1) + ADP + phosphate + H(+) [RHEA:51912]
  10-formyltetrahydrofolyl-(gamma-L-Glu)(n) + L-glutamate + ATP = 10-formyltetrahydrofolyl-(gamma-L-Glu)(n+1) + ADP + phosphate + H(+) [RHEA:51904]

Sub-pathway: 5,6,7,8-tetrahydrofolate from 7,8-dihydrofolate
Step 1 of 1: dihydrofolate reductase (EC 1.5.1.3). Genes: CL55_00015470 (A0A0E3ZKQ4)
  (6S)-5,6,7,8-tetrahydrofolate + NADP(+) = 7,8-dihydrofolate + NADPH + H(+) [RHEA:15009]

Not placed at a step:
Other members. Genes: CL55_00017510 (A0A0E3V1E4)

Pathway: tetrahydrofolate biosynthesis (cofactor biosynthesis) in Polynucleobacter duraquae.
